Organism: Neonectria ditissima. Proteins placed by automatic annotation (unreviewed entries).

Sub-pathway: acetoacetate and fumarate from L-phenylalanine
Step 6 of 6: fumarylacetoacetase (EC 3.7.1.2). Genes: AK830_g9838 (A0A0P7ATX8), AK830_g6833 (A0A0P7B137), AK830_g8058 (A0A0P7BDF0)
  4-fumarylacetoacetate + H2O = acetoacetate + fumarate + H(+) [RHEA:10244]

Not placed at a step:
Other members. Genes: AK830_g6870 (A0A0P7B0Z7), AK830_g2443 (A0A0P7BB55), AK830_g8057 (A0A0P7BF01), AK830_g6440 (A0A0P7BJ90), AK830_g4613 (A0A0P7BN01), AK830_g1569 (A0A0P7BU57), AK830_g153 (A0A0P7C3T7)

Pathway: L-phenylalanine degradation (amino-acid degradation) in Neonectria ditissima.
